Organism: Rattus norvegicus (translated from human by orthology)
Evidence: text mining, prediction, high-throughput screens or automatic expansion of pathway diagrams; not curated as such by hand

Text-mined or predicted regulation:
- A0A8I5ZMQ8 regulates transcription of [this gene product] [PAZAR, DoRothEA confidence D; PMID 21795385]
- E2f4 regulates transcription of [this gene product] [PAZAR, DoRothEA confidence D; PMID 21247883]
- Gata2 (Endothelial transcription factor GATA-2) regulates transcription of [this gene product] [PAZAR, DoRothEA confidence D; PMID 21808000]
- Mitf regulates transcription of [this gene product] [PAZAR, DoRothEA confidence D; PMID 21258399]
- Tal1 regulates transcription of [this gene product] [PAZAR, DoRothEA confidence D; PMID 21795385]
- Transcription factors without a cited paper, each regulates transcription of [this gene product]: A6IXY6 [ENCODE-proximal, ReMap, DoRothEA confidence D]; Egr1, Esr1, Fos, Foxa1, Hnf4a, Tfap2c [PAZAR, DoRothEA confidence D]; Gata3 [JASPAR, PAZAR, DoRothEA confidence C]; Rad21 [ENCODE-proximal]

Target: A6ITY1
Identifier: A6ITY1